Clusters of the STRING functional association network
Organism: Bacteroides stercoris
Each line gives the genes, then the name.

exsA_1, KWR57529.1, glxK, yesS_1, adaA_1, melR, KWR55119.1, araC_1, bcr, rhaR_1, maa_3, rhaS, adaA_2, araC_2, KWR52754.1, KWR52755.1, KWR52756.1, rhaR_2 -> Helix_turn_helix, arabinose operon control protein, and Glycerate kinase
exsA_1, KWR57529.1, adaA_1, melR, araC_1, bcr, rhaR_1, maa_3, rhaS, adaA_2, araC_2, rhaR_2 -> Helix_turn_helix, arabinose operon control protein
exsA_1, KWR57529.1, melR, rhaR_1, araC_2, rhaR_2 -> Mixed, incl. Transcription regulator HTH-like, and AraC-type arabinose-binding/dimerisation domain
KWR55686.1, hxlR, virF_2, KWR54852.1, KWR52859.1 -> Mixed, incl. HxlR-like helix-turn-helix, and Cupin domain
KWR57619.1, paiA, sinR, KWR55607.1, rimL, KWR55693.1 -> N-acetyltransferase activity, and Protein of unknown function DUF4251
KWR57246.1, KWR57247.1, cstA, KWR57249.1, KWR56698.1, KWR54911.1, hemN -> Mixed, incl. Heme, and Glycosyl hydrolase-like 10
KWR57040.1, KWR57043.1, mleN, KWR57152.1, KWR56677.1, rpoE_1, KWR56679.1, rsmF, spmA, KWR55967.1, KWR55968.1, KWR55970.1, KWR55971.1, KWR55972.1, dtpT, KWR51814.1 -> Mixed, incl. Na+/H+ antiporter family, and Aminopeptidase
KWR56677.1, rpoE_1, KWR56679.1, rsmF, spmA, KWR55967.1, KWR55968.1, KWR55970.1, KWR55971.1, KWR55972.1 -> Mixed, incl. Aminopeptidase, and DNA alkylation repair enzyme
KWR56677.1, rpoE_1, KWR56679.1, rsmF, spmA -> Mixed, incl. RNA polymerase sigma factor 70, ECF, conserved site, and Nucleoside recognition
KWR55967.1, KWR55968.1, KWR55970.1, KWR55971.1, KWR55972.1 -> Mixed, incl. Peptidase M28, and DNA alkylation repair enzyme
trxA_2, ahpF, ahpC, oxyR, dps, trxB -> Mixed, incl. Pyridine nucleotide-disulphide oxidoreductase, class-II, active site, and Antioxidant
yvqK_1, yvqK_2, cobB_2, cbiKp, cbiK, cbiH, cobL, cbiF, cobK, cobI, cobQ, cobD, cobD-2, pspB, cobS, cobT, cobP, pepQ, KWR52598.1, tolQ, KWR52600.1, cobN, cirA_9, KWR52603.1 -> Cobalamin metabolic process, and Creatinase, N-terminal
yvqK_1, yvqK_2, cobB_2, cbiKp, cbiK, cbiH, cobL, cbiF, cobK, cobI, cobQ, cobD, cobD-2, pspB, cobS, cobT, cobP -> Cobalamin metabolic process
yvqK_1, yvqK_2, cobB_2, cobQ, cobD, cobD-2 -> Cobalamin adenosyltransferase, and CobB/CobQ-like glutamine amidotransferase
cbiH, cobL, cbiF, cobK, cobI -> Tetrapyrrole methylase
KWR52598.1, tolQ, KWR52600.1, cobN, cirA_9 -> Mixed, incl. MotA/TolQ/ExbB proton channel, and Carboxypeptidase regulatory-like domain
KWR57158.1, corC_2, KWR57160.1, KWR57244.1, KWR56692.1, ppk, KWR56694.1, corA, KWR55697.1, KWR55698.1, KWR54954.1 -> Mostly uncharacterized, incl. Esterase-like, and Phosphate transport
KWR57158.1, corC_2, KWR57160.1, KWR57244.1, corA -> Mixed, incl. Esterase-like, and NlpE N-terminal domain
KWR57691.1, KWR57692.1, KWR57693.1, KWR56951.1, KWR56952.1, KWR56953.1, amiA, exo-2, KWR55767.1, KWR55768.1, trpB_1, ktrB, ktrA, KWR55308.1, KWR55309.1, KWR55310.1, KWR54604.1, KWR54605.1, KWR54607.1, KWR54608.1, lytG_2, KWR52873.1, KWR52874.1 -> Mixed, incl. HU domain fused to wHTH, Ig, or Glycine-rich motif, and Peptidoglycan recognition protein
KWR57691.1, KWR57692.1, KWR57693.1, KWR56951.1, KWR56952.1, KWR56953.1, amiA, exo-2, KWR55767.1, KWR55768.1, KWR54604.1, KWR54605.1, KWR54607.1, KWR54608.1, lytG_2, KWR52873.1, KWR52874.1 -> Mixed, incl. Peptidoglycan recognition protein, and Protein of unknown function DUF4248
KWR57691.1, KWR57692.1, KWR57693.1, KWR56951.1, amiA, exo-2, KWR55767.1, KWR55768.1, lytG_2, KWR52873.1, KWR52874.1 -> Mixed, incl. Peptidoglycan recognition protein, and Fn3 associated
KWR56951.1, amiA, exo-2, lytG_2, KWR52873.1, KWR52874.1 -> Mixed, incl. N-acetylmuramoyl-L-alanine amidase, and Fn3 associated
trpB_1, ktrB, ktrA, KWR55308.1, KWR55309.1, KWR55310.1 -> Mixed, incl. Cation transporter, and Regulator of K+ conductance, N-terminal
nhaA, KWR57677.1, exoA, mntH, KWR57680.1, KWR57681.1, KWR57682.1, KWR57683.1, KWR57685.1, KWR57686.1, KWR57687.1, yfhQ, nth, ung_1, mug, eam, KWR55182.1, KWR55183.1, KWR55184.1, KWR55185.1, KWR55186.1, KWR55195.1, ogt_2, nfo, KWR54210.1, KWR52562.1, ung_2, KWR52564.1, utp, soxS -> Mixed, incl. Base excision repair, and Metal ion transmembrane transporter activity
exoA, yfhQ, nth, ung_1, mug, eam, KWR55182.1, KWR55183.1, KWR55184.1, KWR55185.1, KWR55186.1, KWR55195.1, ogt_2, nfo, KWR54210.1, ung_2, KWR52564.1, utp, soxS -> Mixed, incl. Base excision repair, and Fermentation
exoA, yfhQ, nth, ung_1, KWR55195.1, ogt_2, nfo, KWR54210.1, ung_2, KWR52564.1, utp, soxS -> Base excision repair, and ATPase inhibitor activity
exoA, yfhQ, nth, ung_1, KWR54210.1, ung_2 -> Base-excision repair, and Exodeoxyribonuclease III activity
mug, eam, KWR55182.1, KWR55183.1, KWR55184.1, KWR55185.1, KWR55186.1 -> Mixed, incl. DNA N-glycosylase activity, and Fermentation
KWR57681.1, KWR57682.1, KWR57683.1, KWR57685.1, KWR57686.1, KWR57687.1 -> Mixed, incl. Lambda repressor-like, DNA-binding domain superfamily, and Transcription regulation
silP, perR, rbr3A, KWR57142.1, KWR57143.1, KWR57144.1, KWR57145.1, KWR57146.1, ynfM, KWR57149.1, pacS, xylR_1, KWR56056.1, sufB, sufC, sufD, sufS, KWR56065.1, hppA1, KWR56217.1, KWR56218.1, pglI, KWR56220.1, paaD, lpxH, KWR56223.1, sufE, ywaD, ykfA, pta_2, buk2, KWR54573.1, tpx, KWR54582.1, ftnA, rbr, KWR53246.1, feoB_1, cadA_2, fur_3, feoB_2, feoB_3, feoB_4, KWR52745.1, KWR52746.1, KWR52747.1, KWR52748.1, KWR52749.1, KWR52750.1, KWR52751.1, amiC, KWR52596.1 -> Mixed, incl. Iron ion homeostasis, and Iron-sulfur cluster assembly
KWR57142.1, KWR57143.1, KWR57144.1, KWR57145.1, KWR57146.1, ynfM, KWR57149.1, KWR56056.1, sufB, sufC, sufD, sufS, KWR56065.1, hppA1, KWR56217.1, KWR56218.1, pglI, KWR56220.1, paaD, lpxH, KWR56223.1, sufE, ywaD, ykfA, pta_2, buk2, KWR54573.1, amiC, KWR52596.1 -> Mixed, incl. Iron-sulfur cluster assembly, and Butanoate metabolism
KWR57145.1, KWR56056.1, sufB, sufC, sufD, sufS, KWR56065.1, hppA1, KWR56217.1, KWR56218.1, pglI, KWR56220.1, paaD, lpxH, KWR56223.1, sufE, ywaD, ykfA, pta_2, buk2, KWR54573.1, amiC -> Mixed, incl. Iron-sulfur cluster assembly, and Butanoate metabolism
KWR57145.1, KWR56056.1, sufB, sufC, sufD, sufS, KWR56065.1, hppA1, sufE, ywaD, ykfA, pta_2, buk2, KWR54573.1 -> Mixed, incl. Iron-sulfur cluster assembly, and Peptidase M28
KWR57145.1, sufB, sufC, sufD, sufS -> SUF system FeS cluster assembly, SufBD, and Aminotransferase class V domain
sufE, ywaD, ykfA, pta_2, buk2 -> Mixed, incl. Peptidase M28, and Acetokinase family
pglI, KWR56220.1, paaD, lpxH, KWR56223.1 -> Mixed, incl. MIP18 family-like, and Calcineurin-like phosphoesterase
KWR57142.1, KWR57143.1, KWR57144.1, KWR57146.1, ynfM, KWR57149.1, KWR52596.1 -> Mixed, incl. Biological process involved in symbiotic interaction, and Suppression of phagosomal maturation
silP, perR, rbr3A, pacS, xylR_1, tpx, KWR54582.1, ftnA, rbr, KWR53246.1, feoB_1, cadA_2, fur_3, feoB_2, feoB_3, feoB_4, KWR52745.1, KWR52746.1, KWR52747.1, KWR52748.1, KWR52749.1, KWR52750.1, KWR52751.1 -> Mixed, incl. Iron ion homeostasis, and Protein of unknown function DUF6047
silP, perR, rbr3A, pacS, xylR_1, tpx, KWR54582.1, ftnA, rbr, KWR53246.1, feoB_1, cadA_2, fur_3, feoB_2, feoB_3, feoB_4 -> Mixed, incl. Iron ion homeostasis, and E1-E2 ATPase
uvrD2, uvrA_1, uvrB, recR, pcrA, KWR57733.1, KWR57797.1, corC_1, ssb, ruvC, uvrA_2, dnaE_1, dnaA, topB, KWR55950.1, polA, uvrC, ruvB, recO, topA, dinG_1, recQ_1, priA, mutS_1, recQ_2, KWR55156.1, recA, recQ_3, mutS2_1, recQ_4, mutL, dnaG_1, recQ_5, recJ, KWR54590.1, rlmB, recN, dinG_2, dnaN, KWR54596.1, dnaC_1, dnaC_2, holA, ligA_1, KWR53141.1, recF_2, sbcD, KWR52971.1, KWR52834.1, KWR52871.1, dnaC_3, ruvA, dnaX_1, dnaX_2, KWR51675.1, helD -> Mixed, incl. Homologous recombination, and Replisome
